RNA processing > RNA surveillance > exosome complex > associated co-factor activities > Nuclear Exosome Targeting (NEXT) activation complex > component ZCCHC8
Citrus clementina, MapMan bin assignment (PLAZA 5.0)

Identifier: 16.4.1.2.3.3
Parent bin: RNA processing > RNA surveillance > exosome complex > associated co-factor activities > Nuclear Exosome Targeting (NEXT) activation complex

Genes assigned to this bin (1):
- LOC112097191 (protein GAMETE EXPRESSED 3)
